AGORA2 Staphylococcus xylosus DMB3 Bh1: Nucleotide interconversion
Organism: Staphylococcus xylosus DMB3 Bh1
62 reactions and 34 genes.

1. 2,3-Cyclic UMP 3-nucleotidohydrolase (23PDE2), EC 3.1.4.16
   2,3-cyclic UMP(1-) + Water → 3-UMP(2-) + proton  (cytosol)
   Genes: g.245259.CDS.1700

2. 2,3-Cyclic CMP 3-nucleotidohydrolase (23PDE4), EC 3.1.4.16
   2,3-Cyclic CMP + Water → 3-cmp + proton  (cytosol)
   Genes: g.245259.CDS.1700

3. 2,3-Cyclic AMP 3-nucleotidohydrolase (23PDE7), EC 3.1.4.16
   2,3-Cyclic AMP + Water → 3-AMP(2-) + proton  (cytosol)
   Genes: g.245259.CDS.1700

4. 2,3-Cyclic GMP 3-nucleotidohydrolase (23PDE9), EC 3.1.4.16
   2,3-Cyclic GMP + Water → 3-GMP + proton  (cytosol)
   Genes: g.245259.CDS.1700

5. deoxycytidine kinase (ADAD), EC 2.7.1.74
   ATP + Deoxycytidine ⇌ ADP + dCMP + proton  (cytosol)

6. Cytidylate Kinase (dCMP) (CYTK2), EC 2.7.4.13, 2.7.4.14, 2.7.4.25
   ATP + dCMP ⇌ ADP + dCDP  (cytosol)
   Genes: g.245259.CDS.1964

7. Nucleoside-Diphosphate Kinase (ATP:dCDP) (NDPK7), EC 2.7.4.6
   ATP + dCDP ⇌ ADP + dCTP  (cytosol)
   Genes: g.245259.CDS.1588

8. Adenylate Kinase (ADK1), EC 2.7.4.3
   AMP + ATP ⇌ 2 ADP  (cytosol)
   Genes: g.245259.CDS.482

9. Adenylate Cyclase (ADNCYC), EC 4.6.1.1
   ATP → 3,5-cyclic AMP(1-) + Diphosphate  (cytosol)
   Genes: g.245259.CDS.1716 or g.245259.CDS.1716

10. Adenosine Kinase (ADNK1), EC 2.7.1.20, 2.7.1.74
   Adenosine + ATP → ADP + AMP + proton  (cytosol)
   Genes: g.245259.CDS.1957

11. ADPribose Diphosphatase (ADPRDP), EC 3.6.1.13
   ADPribose + Water → AMP + 2 proton + alpha-D-Ribose 5-phosphate  (cytosol)
   Genes: g.245259.CDS.1378

12. 3, 5-Bisphosphate Nucleotidase (BPNT), EC 3.1.3.7, 3.1.3.97
   Water + adenosine 3,5-bismonophosphate(4-) → AMP + hydrogenphosphate  (cytosol)

13. ATPcytidine 5-Phosphotransferase (CYTDK1), EC 2.7.1.213, 2.7.1.48
   ATP + Cytidine → ADP + CMP + proton  (cytosol)
   Genes: g.245259.CDS.1300

14. cytidine kinase (GTP) (CYTDK2), EC 2.7.1.213, 2.7.1.48
   Cytidine + GTP → CMP + GDP + proton  (cytosol)
   Genes: g.245259.CDS.1300

15. Cytidylate Kinase (CMP) (CYTK1), EC 2.7.4.14, 2.7.4.25
   ATP + CMP ⇌ ADP + CDP  (cytosol)
   Genes: g.245259.CDS.1964

16. Nucleoside-Diphosphate Kinase (ATP:CDP) (NDPK3), EC 2.7.4.6
   ATP + CDP ⇌ ADP + CTP  (cytosol)
   Genes: g.245259.CDS.1588

17. ribonucleoside-triphosphate reductase (CTP) (RNTR3), EC 1.17.4.2
   CTP + Reduced thioredoxin → dCTP + Water + Oxidized thioredoxin  (cytosol)
   Genes: g.245259.CDS.421

18. Ribonucleoside-Diphosphate Reductase (CDP) (RNDR3), EC 1.17.4.1
   CDP + Reduced thioredoxin → dCDP + Water + Oxidized thioredoxin  (cytosol)
   Genes: g.245259.CDS.1504 and g.245259.CDS.1821 and g.245259.CDS.1946

19. Deoxyadenosine Deaminase (DADA), EC 3.5.4.4
   2-deoxyadenosine + Water + proton → Deoxyinosine + Ammonium  (cytosol)
   Genes: g.245259.CDS.2289

20. Deoxyadenosine Kinase (DADNK), EC 2.7.1.145, 2.7.1.74, 2.7.1.76
   ATP + 2-deoxyadenosine → ADP + dAMP(2-) + proton  (cytosol)
   Genes: (g.245259.CDS.2409 or g.245259.CDS.2293) and (g.245259.CDS.2293 or g.245259.CDS.2409)

21. ATP:AMP Phosphotransferase Ec:2.7.4.11 (r0345)
   ATP + dAMP(2-) ⇌ ADP + dADP  (cytosol)
   Genes: g.245259.CDS.482

22. guanylate kinase (GMPdATP) (GK2), EC 2.7.4.8
   dATP + GMP ⇌ dADP + GDP  (cytosol)
   Genes: g.245259.CDS.1258

23. Nucleoside-Diphosphate Kinase (ATP:dADP) (NDPK8), EC 2.7.4.6
   ATP + dADP ⇌ ADP + dATP  (cytosol)
   Genes: g.245259.CDS.1588

24. Deoxyuridine Kinase (ATP:Deoxyuridine) (DURIK1), EC 2.7.1.145, 2.7.1.21
   ATP + Deoxyuridine → ADP + dUMP + proton  (cytosol)
   Genes: g.245259.CDS.674

25. Thymidylate Synthase (TMDS), EC 2.1.1.45
   dUMP + 5,10-Methylenetetrahydrofolate → 7,8-Dihydrofolate + dTMP  (cytosol)
   Genes: g.245259.CDS.1338

26. DTMP Kinase (DTMPK), EC 2.7.4.12, 2.7.4.13, 2.7.4.9
   ATP + dTMP → ADP + dTDP  (cytosol)
   Genes: g.245259.CDS.2454

27. Nucleoside-Diphosphate Kinase (ATP:dTDP) (NDPK4), EC 2.7.4.6
   ATP + dTDP ⇌ ADP + dTTP  (cytosol)
   Genes: g.245259.CDS.1588

28. ATP:dUMP Phosphotransferase (URIDK3), EC 3.2.1.18
   ATP + dUMP ⇌ ADP + dUDP  (cytosol)
   Genes: g.245259.CDS.1258

29. Nucleoside-Diphosphate Kinase (ATP:dUDP) (NDPK6), EC 2.7.4.6
   ATP + dUDP ⇌ ADP + dUTP  (cytosol)
   Genes: g.245259.CDS.1588

30. Deoxyuridine Phosphorylase (DURIPP), EC 2.4.2.1, 2.4.2.2, 2.4.2.3, 2.4.2.4
   Deoxyuridine + hydrogenphosphate ⇌ 2-Deoxy-D-ribose 1-phosphate + uracil  (cytosol)
   Genes: g.245259.CDS.20 or g.245259.CDS.817

31. Guanosine ribohydrolase (GNNUC), EC 3.2.2.1
   Guanosine + Water → Guanine + D-ribose  (cytosol)
   Genes: g.245259.CDS.1729 or g.245259.CDS.154 or g.245259.CDS.742

32. Inosine hydrolase (INSH), EC 3.2.2.8
   Water + Inosine → Hypoxanthine + D-ribose  (cytosol)
   Genes: g.245259.CDS.154 or g.245259.CDS.1729 or g.245259.CDS.742

33. Nucleoside-Diphosphate Kinase (ATP:GDP) (NDPK1), EC 2.7.4.6
   ATP + GDP ⇌ ADP + GTP  (cytosol)
   Genes: g.245259.CDS.1588

34. Nucleoside-Diphosphate Kinase (ATP:UDP) (NDPK2), EC 2.7.4.6
   ATP + UDP ⇌ ADP + UTP  (cytosol)
   Genes: g.245259.CDS.1588

35. CTP Synthase (NH3) (CTPS1), EC 6.3.4.2
   ATP + Ammonium + UTP → ADP + CTP + 2 proton + hydrogenphosphate  (cytosol)
   Genes: g.245259.CDS.869 or g.245259.CDS.1719

36. UTPcytidine 5-phosphotransferase (CYTDK4), EC 2.7.1.48
   Cytidine + UTP → CMP + proton + UDP  (cytosol)
   Genes: g.245259.CDS.1300

37. ribonucleoside-triphosphate reductase (UTP) (RNTR4), EC 1.17.4.2
   Reduced thioredoxin + UTP → dUTP + Water + Oxidized thioredoxin  (cytosol)
   Genes: g.245259.CDS.421

38. Purine-Nucleoside Phosphorylase (Adenosine) (PUNP1), EC 2.4.2.1
   Adenosine + hydrogenphosphate ⇌ Adenine + alpha-D-Ribose 1-phosphate  (cytosol)
   Genes: g.245259.CDS.20

39. Purine-Nucleoside Phosphorylase (Xanthosine) (PUNP7), EC 2.4.2.-, 2.4.2.1
   hydrogenphosphate + xanthosine ⇌ alpha-D-Ribose 1-phosphate + Xanthine  (cytosol)
   Genes: g.245259.CDS.20

40. Ribonucleoside-Diphosphate Reductase (ADP) (RNDR1), EC 1.17.4.1
   ADP + Reduced thioredoxin → dADP + Water + Oxidized thioredoxin  (cytosol)
   Genes: g.245259.CDS.1946 and g.245259.CDS.1821 and g.245259.CDS.1504

41. Ribonucleoside-Diphosphate Reductase (GDP) (RNDR2), EC 1.17.4.1
   GDP + Reduced thioredoxin → dGDP + Water + Oxidized thioredoxin  (cytosol)
   Genes: g.245259.CDS.1504 and g.245259.CDS.1946 and g.245259.CDS.1821

42. Deoxyguanylate Kinase (dGMP:ATP) (DGK1), EC 2.7.4.12, 2.7.4.13, 2.7.4.8
   ATP + dGMP ⇌ ADP + dGDP  (cytosol)
   Genes: g.245259.CDS.1258 or g.245259.CDS.1258

43. Nucleoside-Diphosphate Kinase (ATP:dGDP) (NDPK5), EC 2.7.4.6
   ATP + dGDP ⇌ ADP + dGTP  (cytosol)
   Genes: g.245259.CDS.1588

44. Nucleoside triphosphate tripolyhydrolase (NTPTP1), EC 3.1.5.1
   dGTP + Water → Deoxyguanosine + triphosphate(5-)  (cytosol)
   Genes: g.245259.CDS.2286

45. ATP:Deoxyguanosine 5-Phosphotransferase (r0456), EC 2.7.1.113
   ATP + Deoxyguanosine → ADP + dGMP + proton  (cytosol)
   Genes: ((g.245259.CDS.2409 or g.245259.CDS.2293) and (g.245259.CDS.2293 or g.245259.CDS.2409)) or (g.245259.CDS.2409 or g.245259.CDS.2293)

46. adenylate kinase (Inorganic triphosphate) (ADK2), EC 2.7.4.3
   AMP + triphosphate(5-) ⇌ ADP + Diphosphate  (cytosol)
   Genes: g.245259.CDS.482

47. Ribonucleoside-Diphosphate Reductase (UDP) (RNDR4), EC 1.17.4.1
   Reduced thioredoxin + UDP → dUDP + Water + Oxidized thioredoxin  (cytosol)
   Genes: g.245259.CDS.1504 and g.245259.CDS.1821 and g.245259.CDS.1946

48. ribonucleoside-triphosphate reductase (ATP) (RNTR1), EC 1.17.4.2
   ATP + Reduced thioredoxin → dATP + Water + Oxidized thioredoxin  (cytosol)
   Genes: g.245259.CDS.421

49. ribonucleoside-triphosphate reductase (GTP) (RNTR2), EC 1.17.4.2
   GTP + Reduced thioredoxin → dGTP + Water + Oxidized thioredoxin  (cytosol)
   Genes: g.245259.CDS.421

50. Sulfate Adenylyltransferase (SADT), EC 2.7.7.4
   ATP + proton + sulfate → 5-adenylyl sulfate(2-) + Diphosphate  (cytosol)
   Genes: g.245259.CDS.2466

51. Adenylyl-Sulfate Kinase (ADSK), EC 2.7.1.25
   5-adenylyl sulfate(2-) + ATP → ADP + proton + Phosphoadenosine phosphosulfate  (cytosol)
   Genes: g.245259.CDS.2402

52. Thymidine Kinase (ATP:Thymidine) (TMDK1), EC 2.7.1.145, 2.7.1.21
   ATP + Thymidine → ADP + dTMP + proton  (cytosol)
   Genes: g.245259.CDS.674

53. UMP Kinase (UMPK), EC 2.7.4.14, 2.7.4.22, 2.7.4.4
   ATP + UMP ⇌ ADP + UDP  (cytosol)
   Genes: g.245259.CDS.482 or g.245259.CDS.1258

54. Guanosine Aminohydrolase (r1384), EC 3.5.4.15
   Guanosine + Water + proton ⇌ Ammonium + xanthosine  (cytosol)
   Genes: g.245259.CDS.79

55. Xanthosine hydrolase (XTSNH), EC 3.2.2.8
   Water + xanthosine → D-ribose + Xanthine  (cytosol)
   Genes: g.245259.CDS.742 or g.245259.CDS.1729 or g.245259.CDS.154

56. Adenylosuccinate Synthase (ADSS), EC 6.3.4.4
   L-aspartate + GTP + IMP → N6-(1,2-Dicarboxyethyl)-AMP + GDP + 2 proton + hydrogenphosphate  (cytosol)
   Genes: g.245259.CDS.941

57. ITPcytidine 5-phosphotransferase (CYTDK3), EC 2.7.4.14
   Cytidine + ITP(3-) → CMP + proton + IDP(3-)  (cytosol)
   Genes: g.245259.CDS.1964

58. Nucleoside-Diphosphate Kinase (ATP:IDP) (NDPK9), EC 2.7.4.6
   ATP + IDP(3-) ⇌ ADP + ITP(3-)  (cytosol)
   Genes: g.245259.CDS.1588

59. Guanylate Kinase (GMP:ATP) (GK1), EC 2.7.4.8
   ATP + GMP ⇌ ADP + GDP  (cytosol)
   Genes: g.245259.CDS.1258 or g.245259.CDS.1258

60. GMP Reductase (GMPR), EC 1.7.1.7
   GMP + 2 proton + Nicotinamide adenine dinucleotide phosphate - reduced → IMP + Nicotinamide adenine dinucleotide phosphate + Ammonium  (cytosol)
   Genes: g.245259.CDS.1394

61. IMP Dehydrogenase (IMPD), EC 1.1.1.205
   Water + IMP + Nicotinamide adenine dinucleotide → proton + Nicotinamide adenine dinucleotide - reduced + Xanthosine 5-phosphate  (cytosol)
   Genes: g.245259.CDS.2392

62. GMP Synthase (GMPS2), EC 6.3.5.2
   ATP + L-glutamine + Water + Xanthosine 5-phosphate → AMP + L-glutamate + GMP + 2 proton + Diphosphate  (cytosol)
   Genes: g.245259.CDS.2159